L-tyrosine biosynthesis in Xenorhabdus koppenhoeferi

Class: Amino-acid biosynthesis. Proteins placed by automatic annotation (unreviewed entries).

Sub-pathway: (4-hydroxyphenyl)pyruvate from prephenate (NAD(+) route)
Step 1 of 1: prephenate dehydrogenase (EC 1.3.1.12); chorismate mutase (EC 5.4.99.5). Genes: SAMN05421784_1547 (A0A1I7KCC7)
  prephenate + NAD(+) = 3-(4-hydroxyphenyl)pyruvate + CO2 + NADH [RHEA:13869]
  chorismate = prephenate [RHEA:13897]
